# Solute transport > carrier-mediated transport > CDF superfamily > CaCA family

Organism: Zoysia japonica ssp. nagirizaki
Source: MapMan bin assignment (PLAZA 5.0)

Solute transport > carrier-mediated transport > CDF superfamily > CaCA family > cation antiporter (CAX) (6):
- Zjn_sc00010.1.g00860.1.sm.mkhc
- Zjn_sc00021.1.g00600.1.am.mk
- Zjn_sc00037.1.g04740.1.sm.mk
- Zjn_sc00047.1.g00150.1.am.mkhc
- Zjn_sc00092.1.g00490.1.sm.mkhc
- Zjn_sc00104.1.g01020.1.sm.mkhc

Solute transport > carrier-mediated transport > CDF superfamily > CaCA family > cation:calcium cation exchanger (CCX) (8):
- Zjn_sc00028.1.g02690.1.sm.mkhc
- Zjn_sc00088.1.g00080.1.sm.mk
- Zjn_sc00088.1.g00620.1.sm.mk
- Zjn_sc00069.1.g02670.1.am.mk
- Zjn_sc00002.1.g12660.1.am.mk
- Zjn_sc00094.1.g00460.1.am.mk
- Zjn_sc00065.1.g00450.1.am.mk
- Zjn_sc00003.1.g10680.1.sm.mk

Solute transport > carrier-mediated transport > CDF superfamily > CaCA family > magnesium cation:proton antiporter (MHX) (1):
Zjn_sc00096.1.g00710.1.sm.mk

Solute transport > carrier-mediated transport > CDF superfamily > CaCA family > cation exchanger (NCL/EF-CAX) (3):
Zjn_sc00043.1.g03840.1.sm.mkhc Zjn_sc00174.1.g00310.1.sm.mk Zjn_sc00026.1.g01250.1.sm.mkhc

Identifier: 24.2.9.1
Parent bin: Solute transport > carrier-mediated transport > CDF superfamily
Child terms with annotated genes: Solute transport > carrier-mediated transport > CDF superfamily > CaCA family > cation antiporter (CAX) (6); Solute transport > carrier-mediated transport > CDF superfamily > CaCA family > cation:calcium cation exchanger (CCX) (8); Solute transport > carrier-mediated transport > CDF superfamily > CaCA family > magnesium cation:proton antiporter (MHX) (1); Solute transport > carrier-mediated transport > CDF superfamily > CaCA family > cation exchanger (NCL/EF-CAX) (3)
